Organism: Lupinus albus
Source: MapMan bin assignment (PLAZA 5.0)

TORC complex (7):
Lalb_Chr01g0023591 Lalb_Chr01g0023601 Lalb_Chr05g0210831 Lalb_Chr16g0376321 Lalb_Chr18g0054721 Lalb_Chr19g0124111 Lalb_Chr20g0117571

Kinase substrates (6):
Lalb_Chr01g0023801, Lalb_Chr03g0035751, Lalb_Chr03g0043831, Lalb_Chr12g0201251, Lalb_Chr12g0202051, Lalb_Chr19g0129951

Protein kinase (2):
Lalb_Chr05g0228931, Lalb_Chr09g0334671

MapMan bin: Multi-process regulation > TOR (Target Of Rapamycin) signalling
Identifier: 27.10
Parent bin: Multi-process regulation
Child terms with annotated genes: Multi-process regulation > TOR (Target Of Rapamycin) signalling > TORC complex (7); Multi-process regulation > TOR (Target Of Rapamycin) signalling > TOR kinase substrates (6); Multi-process regulation > TOR (Target Of Rapamycin) signalling > protein kinase (YAK1) (2)
